Methylglyoxal Metabolism in Leptonema illini DSM 21528
Subsystem of EMBL GEMs Leptonema illini DSM 21528, a genome-scale metabolic model of Leptonema illini DSM 21528. It holds 4 reactions and 4 genes.
The model file names no subsystems; reactions are grouped by the subsystem or pathway that their identifiers have in BiGG, VMH, KEGG or MetaCyc, so a group may be only a fragment of its pathway.

1. Methylglyoxal synthase, EC 4.2.3.3
   Dihydroxyacetone phosphate => Methylglyoxal + Phosphate  (cytosol)
   Genes: WP_040918246.1 (can also be spontaneous)

2. L-Lactaldehyde:NADP+ 1-oxidoreductase, EC 1.2.1.49
   H+ + Methylglyoxal + NADPH => L-Lactaldehyde + NADP+  (cytosol)
   Genes: WP_002770994.1

3. Lactoylglutathione lyase, EC 4.4.1.5
   Reduced glutathione + Methylglyoxal => (R)-S-Lactoylglutathione  (cytosol)
   Genes: WP_002775329.1

4. Hydroxyacylglutathione hydrolase, EC 3.1.2.6
   H2O + (R)-S-Lactoylglutathione => Reduced glutathione + H+ + D-Lactate  (cytosol)
   Genes: WP_040918854.1